Hexose metabolism in Phocaeicola massiliensis B84634 = Timone 84634 = DSM 17679 = JCM 13223

Class: Carbohydrate metabolism. Proteins placed by automatic annotation (unreviewed entries).

Member: aldose 1-epimerase (EC 5.1.3.3). Genes: HMPREF1534_00373 (U6RPN4)
  alpha-D-glucose = beta-D-glucose [RHEA:10264]
